Organism: Sinorhizobium terangae. Proteins placed by automatic annotation (unreviewed entries).

Other members. Genes: GHK62_15985 (A0A6N7LHI4), acpP (GHK62_23665, A0A6N7LLM3)

Pathway: KDO(2)-lipid A biosynthesis (glycolipid biosynthesis) in Sinorhizobium terangae.
